Phosphotransferase system (PTS) - Bartonella alsatica
KEGG pathway bals02060
Organism: Bartonella alsatica (Prokaryotes > Bacteria > Alphaproteobacteria > Bartonella)
Derived from the reference map by orthology, which does not show that the pathway is active here.
Class: Environmental Information Processing > Membrane transport

[Interactions and regulation (reference wiring, genes placed by orthology)]
HWV54_04215 [ptsH] activates HWV54_04220 [manXa] by phosphorylation.
HWV54_04220 [manXa] is linked to D-Mannose 6-phosphate (relation type not given).
D-Mannose is linked to HWV54_04220 [manXa] (relation type not given).
Nitrogen is linked to ptsN (relation type not given).

[Genes]
HWV54_04215: HPr family phosphocarrier protein [K02784]
HWV54_04220: PTS sugar transporter subunit IIA [K02793; EC 2.7.1.191]
ptsP (HWV54_04590): phosphoenolpyruvate--protein phosphotransferase [K23993; EC 2.7.3.9, 2.7.1.202]
ptsN (HWV54_04040): PTS IIA-like nitrogen regulatory protein PtsN [K02806; EC 2.7.1.-]
